Pathway: Naphthalene degradation - Erwinia rhapontici
KEGG pathway erp00626
Organism: Erwinia rhapontici (Prokaryotes > Bacteria > Enterobacteria > Erwinia)
The steps and any description are KEGG's general ones. This genome's genes are matched to them by orthology.
Class: Metabolism > Xenobiotics biodegradation and metabolism

Reactions
* 1-Hydroxymethylnaphthalene => 1-Naphthaldehyde. 1-Hydroxymethylnaphthalene + NAD+ <=> 1-Naphthaldehyde + NADH + H+ (R06917, EC 1.1.1.1). Catalysed by S-(hydroxymethyl)glutathione dehydrogenase / alcohol dehydrogenase: LJN55_15515; acetaldehyde dehydrogenase / alcohol dehydrogenase: adhE (LJN55_12855); alcohol dehydrogenase, propanol-preferring: adhP (LJN55_11395).
* (2-Naphthyl)methanol => 2-Naphthaldehyde. (2-Naphthyl)methanol + NAD+ <=> 2-Naphthaldehyde + NADH + H+ (R06927, EC 1.1.1.1). Catalysed by S-(hydroxymethyl)glutathione dehydrogenase / alcohol dehydrogenase: LJN55_15515; acetaldehyde dehydrogenase / alcohol dehydrogenase: adhE; alcohol dehydrogenase, propanol-preferring: adhP.
